FoF1-type ATP synthase in Mucispirillum schaedleri ASF457

Genome GCF_000487995.2 (Deferribacterota); 9 of 12 orthologous groups present.

- AtpA, FoF1-type ATP synthase, alpha subunit (COG0056; EC 7.1.2.2): N508_RS03435 (WP_023275005.1, 502 aa)
  ATP + H2O + 4 H(+)(in) = ADP + phosphate + 5 H(+)(out)
- AtpD, FoF1-type ATP synthase, beta subunit (COG0055; EC 7.1.2.2): N508_RS03425 (WP_023275003.1, 468 aa)
  ATP + H2O + 4 H(+)(in) = ADP + phosphate + 5 H(+)(out)
- AtpG, FoF1-type ATP synthase, gamma subunit (COG0224; EC 7.1.2.2): N508_RS03430 (WP_023275004.1, 285 aa)
  ATP + H2O + 4 H(+)(in) = ADP + phosphate + 5 H(+)(out)
- AtpH, FoF1-type ATP synthase, delta subunit (COG0712; EC 7.1.2.2): N508_RS03440 (WP_023275006.1, 180 aa)
  ATP + H2O + 4 H(+)(in) = ADP + phosphate + 5 H(+)(out)
- AtpC, FoF1-type ATP synthase, epsilon subunit (COG0355; EC 7.1.2.2): N508_RS03420 (WP_023275002.1, 131 aa)
  ATP + H2O + 4 H(+)(in) = ADP + phosphate + 5 H(+)(out)
- AtpB, FoF1-type ATP synthase, membrane subunit a (COG0356; EC 7.1.2.2): N508_RS02150 (WP_023276441.1, 223 aa)
  ATP + H2O + 4 H(+)(in) = ADP + phosphate + 5 H(+)(out)
- AtpF, FoF1-type ATP synthase, membrane subunit b or b' (COG0711; EC 7.1.2.2): N508_RS03445 (WP_023275007.1, 180 aa), N508_RS03450 (WP_023275008.1, 143 aa)
  ATP + H2O + 4 H(+)(in) = ADP + phosphate + 5 H(+)(out)
- AtpE, FoF1-type ATP synthase, membrane subunit c/Archaeal/vacuolar-type H+-ATPase, subunit K (COG0636; EC 7.1.2.2): N508_RS02145 (WP_023276440.1, 99 aa)
  ATP + H2O + 4 H(+)(in) = ADP + phosphate + 5 H(+)(out)
- AtpZ, FoF1-type ATP synthase AtpZ/Atp1/AtpQ subunit, putative Ca2+/Mg2+ transporter (COG5336; EC 7.1.2.2): N508_RS02160 (WP_023276443.1, 94 aa)
  ATP + H2O + 4 H(+)(in) = ADP + phosphate + 5 H(+)(out)
Not found in this genome: AtpI (COG3312), Atp1 (COG5756), AtpR (COG5757)
